A KEGG organism pathway
Organism: Vibrio coralliilyticus RE98 (Prokaryotes > Bacteria > other Gammaproteobacteria > Vibrio)
Projected from a reference pathway through KEGG orthologs, so not all of it need apply to this organism.

## Genes
- dnaK (IX92_02995): molecular chaperone DnaK [K04043]
- groEL (IX92_15140): molecular chaperone GroEL [K04077; EC 5.6.1.7]
- IX92_11120: tRNA-Met [K14230]
- IX92_11135: tRNA-Met [K14230]
- IX92_11180: tRNA-Met [K14230]
- IX92_11215: tRNA-Met [K14230]
- IX92_12530: tRNA-Met [K14230]
- IX92_13085: tRNA-Met [K14230]
- IX92_13845: tRNA-Met [K14230]
- IX92_13855: tRNA-Met [K14230]
- IX92_13865: tRNA-Met [K14230]
- IX92_13875: tRNA-Met [K14230]

This pathway is Integrated stress response (ISR) signaling pathway - Vibrio coralliilyticus RE98.
KEGG pathway vcy04156
Class: Cellular Processes > Cell growth and death
